Organism: Zea mays B73
Source: MaizeGDB_E2P2_B73 E2P2 pathway table (computationally predicted pathway/genome database)

Steps:
1. (2E,6E)-farnesyl diphosphate + 5 3-methylbut-3-en-1-yl diphosphate => all-trans-octaprenyl diphosphate + 5 diphosphate (EC 2.5.1.90)
   enzyme: all-trans-octaprenyl-diphosphate synthase, encoded by Zm00001eb297120

Genes (1): Zm00001eb297120

The pathway described above is: octaprenyl diphosphate biosynthesis

Identifier: PWY-5783
Pathway class: All-trans Polyprenyl Diphosphate Biosynthesis
Linked pathways: all-trans-octaprenyl diphosphate -> demethylmenaquinol-8 biosynthesis I; (2E,6E)-farnesyl diphosphate -> trans, trans-farnesyl diphosphate biosynthesis; all-trans-octaprenyl diphosphate -> demethylmenaquinol-8 biosynthesis I -> ubiquinol-8 biosynthesis (early decarboxylation)
Evidence in the reference record: experimental

Summary (from the reference record of this pathway):
In this pathway multiple units of isopentenyl diphosphate (IPP) undergo a series of polymerizations to form a polyisoprenoid chain.

The sequential addition of isoprenyl units to (2E,6E)-farnesyl diphosphate is performed by polyprenyl diphosphate synthase enzymes such as the Escherichia coli enzyme octaprenyl diphosphate synthase.

Additional isoprenoid units are added to a maximal length that is determined by the specific enzyme. Most organisms generate polyprenyl chains of predominantly one length. Once completed, the polyprenyl chain is incorporated into other molecules, such as quinones. The enzyme that attaches the polyprenyl chain to the quinone precursor molecule does not have a preference towards a particular length. Thus, the length of the polyprenyl chain in the mature quinone molecule is determined by the predominant polyprenyl diphosphate synthase enzyme of the organism.

In most organisms there is one type of a predominant quinone, with a specific polyprenyl chain length. However, most organisms also have minor amounts of quinones with a different polyprenyl chain length. Quinones containing chains of 8 prenyl units are found in all kingdoms of life. They are particularly common among the Archaea (in the form of menaquinone-8) and the Enterobacteriaceae. For a review detailing the distribution of polyprenyl chain length in different bacteria, see [PMID 7022156].

In Escherichia coli K-12 the initial addition of two isoprenyl units to form (2E,6E)-farnesyl diphosphate is catalyzed by geranyl diphosphate synthase / farnesyl diphosphate synthase, encoded by ispA. Additional isoprenoid units are added sequentially to a maximal length of 8 units by octaprenyl diphosphate synthase, encoded by ispB.
